AGORA2 Paeniclostridium sordellii SSCC32135: Aminosugar metabolism
Organism: Paeniclostridium sordellii SSCC32135
15 reactions and 19 genes.
Reactions are grouped by the subsystem they have in other AGORA2 strains.

reaction | equation | compartment | EC | gene rule | PMID
UDP-N-Acetylglucosamine Diphosphorylase | N-Acetyl-D-glucosamine 1-phosphate + proton + UTP => Diphosphate + UDP-N-acetyl-alpha-D-glucosamine(2-) | cytoplasm | 2.7.7.23 | Paeniclostridium_sordellii_SSCC32135__.RAST.CDS.3230 and Paeniclostridium_sordellii_SSCC32135__.RAST.CDS.3230 | -
UDP-N-acetylglucosamine 2-epimerase | UDP-N-acetyl-alpha-D-glucosamine(2-) <=> UDP-N-acetyl-D-mannosamine | cytoplasm | 5.1.3.14 | Paeniclostridium_sordellii_SSCC32135__.RAST.CDS.1812 or Paeniclostridium_sordellii_SSCC32135__.RAST.CDS.1803 or Paeniclostridium_sordellii_SSCC32135__.RAST.CDS.1549 | -
beta-1,4-N-acetylmannosaminyltransferase | UDP-N-acetyl-D-mannosamine + Undecaprenyl diphospho N-acetyl-glucosamine <=> N-Acetyl-beta-D-mannosaminyl-1,4-N-acetyl-D- glucosaminyldiphosphoundecaprenol + proton + UDP | cytoplasm | 2.4.1.187 | Paeniclostridium_sordellii_SSCC32135__.RAST.CDS.1548 | -
UDP-N-acetyl-D-mannosamine oxidoreductase | Water + 2 Nicotinamide adenine dinucleotide + UDP-N-acetyl-D-mannosamine => 3 proton + 2 Nicotinamide adenine dinucleotide - reduced + UDP-N-acetyl-D-mannosaminouronate | cytoplasm | 1.1.1.336 | Paeniclostridium_sordellii_SSCC32135__.RAST.CDS.2386 | -
UDP-N-acetyl-D-glucosamine 2-epimerase (Hydrolysis) | Water + UDP-N-acetyl-alpha-D-glucosamine(2-) <=> N-acetyl-D-mannosamine + proton + UDP | cytoplasm | 3.2.1.183, 5.1.3.14, 5.1.3.7 | Paeniclostridium_sordellii_SSCC32135__.RAST.CDS.1803 or Paeniclostridium_sordellii_SSCC32135__.RAST.CDS.1812 or Paeniclostridium_sordellii_SSCC32135__.RAST.CDS.1549 | -
N-acetylneuraminate synthase | N-acetyl-D-mannosamine + Water + Phosphoenolpyruvate => N-acetylneuraminate + hydrogenphosphate | cytoplasm | 2.5.1.56, 4.1.3.19 | Paeniclostridium_sordellii_SSCC32135__.RAST.CDS.1811 | -
N-Acetylneuraminate lyase | N-acetylneuraminate => N-acetyl-D-mannosamine + Pyruvate | cytoplasm | 4.1.3.3 | Paeniclostridium_sordellii_SSCC32135__.RAST.CDS.2728 | -
N-Acetyl-D-Mannosamine Kinase | N-acetyl-D-mannosamine + ATP => N-acetyl-D-mannosamine 6-phosphate(2-) + ADP + proton | cytoplasm | 2.7.1.60 | Paeniclostridium_sordellii_SSCC32135__.RAST.CDS.2949 or Paeniclostridium_sordellii_SSCC32135__.RAST.CDS.2731 or Paeniclostridium_sordellii_SSCC32135__.RAST.CDS.2960 | -
N-acetylmannosamine 6-phosphate epimerase | N-acetyl-D-mannosamine 6-phosphate(2-) <=> N-acetyl-D-glucosamine 6-phosphate(2-) | cytoplasm | 5.1.3.9 | Paeniclostridium_sordellii_SSCC32135__.RAST.CDS.2727 | -
N-Acetylglucosamine-6-Phosphate Deacetylase | N-acetyl-D-glucosamine 6-phosphate(2-) + Water => Acetate + D-Glucosamine 6-phosphate | cytoplasm | 3.5.1.25 | Paeniclostridium_sordellii_SSCC32135__.RAST.CDS.3265 | -
Glucosamine-6-Phosphate Deaminase | D-Glucosamine 6-phosphate + Water => D-Fructose 6-phosphate + Ammonium | cytoplasm | 3.5.99.6 | Paeniclostridium_sordellii_SSCC32135__.RAST.CDS.3264 | -
Glutamine-Fructose-6-Phosphate Transaminase | D-Fructose 6-phosphate + L-glutamine => D-Glucosamine 6-phosphate + L-glutamate | cytoplasm | 2.6.1.16 | Paeniclostridium_sordellii_SSCC32135__.RAST.CDS.3037 | -
CMP Sialic Acid Synthase | N-acetylneuraminate + CTP => CMP-N-acetyl-beta-neuraminate(2-) + Diphosphate | cytoplasm | 2.7.7.43 | Paeniclostridium_sordellii_SSCC32135__.RAST.CDS.1809 | -
UDP-N-Acetylglucosamine 4-Epimerase | UDP-N-acetyl-alpha-D-glucosamine(2-) <=> UDP-N-acetyl-D-galactosamine(2-) | cytoplasm | 5.1.3.7 | Paeniclostridium_sordellii_SSCC32135__.RAST.CDS.1532 | -
UDP-N-acetylglucosamine 1-carboxyvinyltransferase (EC 2.5.1.7) | Phosphoenolpyruvate + UDP-N-acetyl-alpha-D-glucosamine(2-) <=> hydrogenphosphate + UDP-N-acetyl-3-O-(1-carboxyvinyl)-D-glucosamine | cytoplasm | 2.5.1.7 | Paeniclostridium_sordellii_SSCC32135__.RAST.CDS.1601 or Paeniclostridium_sordellii_SSCC32135__.RAST.CDS.3035 | -